Heme O biosynthesis in Salibacter halophilus

Class: Porphyrin-containing compound metabolism. Proteins placed by automatic annotation (unreviewed entries).

Sub-pathway: heme O from protoheme
Step 1 of 1: heme o synthase (EC 2.5.1.141). Genes: cyoE (F3059_10040, A0A6N6M2M8)
  heme b + (2E,6E)-farnesyl diphosphate + H2O = Fe(II)-heme o + diphosphate [RHEA:28070]
